Pathway: Vitamin B6 metabolism - Tessaracoccus flavus
KEGG pathway tfl00750
Organism: Tessaracoccus flavus (Prokaryotes > Bacteria > Actinomycetota > Tessaracoccus)
Derived from the reference map by orthology, which does not show that the pathway is active here.
Class: Metabolism > Metabolism of cofactors and vitamins

## Reactions
  2-Oxo-3-hydroxy-4-phosphobutanoate <=> O-Phospho-4-hydroxy-L-threonine. O-Phospho-4-hydroxy-L-threonine + 2-Oxoglutarate <=> 2-Oxo-3-hydroxy-4-phosphobutanoate + L-Glutamate (R05085, EC 2.6.1.52). Catalysed by phosphoserine aminotransferase: RPIT_11125.
  Pyridoxine phosphate => Pyridoxal phosphate. Pyridoxine phosphate + Oxygen <=> Hydrogen peroxide + Pyridoxal phosphate (R00278, EC 1.4.3.5). Catalysed by pyridoxamine 5'-phosphate oxidase: RPIT_11790, RPIT_10385.
  D-Ribose 5-phosphate + D-Glyceraldehyde 3-phosphate + L-Glutamine => Pyridoxal phosphate. D-Ribose 5-phosphate + D-Glyceraldehyde 3-phosphate + L-Glutamine <=> Pyridoxal phosphate + L-Glutamate + 3 H2O + Orthophosphate (R10089, EC 4.3.3.6). Catalysed by pyridoxal 5'-phosphate synthase pdxS subunit: RPIT_01225; pyridoxal 5'-phosphate synthase pdxT subunit: RPIT_01230.
  O-Phospho-4-hydroxy-L-threonine => 4-Hydroxy-L-threonine. O-Phospho-4-hydroxy-L-threonine + H2O <=> 4-Hydroxy-L-threonine + Orthophosphate (R05086, EC 4.2.3.1). Catalysed by threonine synthase: RPIT_12105.
  Pyridoxal => Pyridoxal phosphate. ATP + Pyridoxal <=> ADP + Pyridoxal phosphate (R00174, EC 2.7.1.35). Catalysed by pyridoxine kinase: RPIT_05965.
  Pyridoxine <=> Pyridoxal. Pyridoxine + Oxygen <=> Pyridoxal + Hydrogen peroxide (R01711, EC 1.4.3.5). Catalysed by pyridoxamine 5'-phosphate oxidase: RPIT_11790, RPIT_10385.
  Pyridoxine => Pyridoxine phosphate. ATP + Pyridoxine <=> ADP + Pyridoxine phosphate (R01909, EC 2.7.1.35). Catalysed by pyridoxine kinase: RPIT_05965.
  Pyridoxamine phosphate => Pyridoxal phosphate. Pyridoxamine phosphate + H2O + Oxygen <=> Pyridoxal phosphate + Ammonia + Hydrogen peroxide (R00277, EC 1.4.3.5). Catalysed by pyridoxamine 5'-phosphate oxidase: RPIT_11790, RPIT_10385.
  Pyridoxamine <=> Pyridoxal. Pyridoxamine + H2O + Oxygen <=> Pyridoxal + Ammonia + Hydrogen peroxide (R01710, EC 1.4.3.5). Catalysed by pyridoxamine 5'-phosphate oxidase: RPIT_11790, RPIT_10385.
  Pyridoxamine => Pyridoxamine phosphate. ATP + Pyridoxamine <=> ADP + Pyridoxamine phosphate (R02493, EC 2.7.1.35). Catalysed by pyridoxine kinase: RPIT_05965.

## Modules complete in this genome
  Pyridoxal phosphate biosynthesis, R5P + glyceraldehyde-3P + glutamine => pyridoxal-P (M00916)
